A KEGG organism pathway
Organism: Odocoileus virginianus (white-tailed deer) (Eukaryotes > Animals > Mammals > Artiodactyla)
Projected from a reference pathway through KEGG orthologs, so not all of it need apply to this organism.

## Reaction sequence 1
1) Palmitoyl-CoA => 3-Dehydrosphinganine. Palmitoyl-CoA + L-Serine <=> 3-Dehydrosphinganine + CoA + CO2 (R01281, EC 2.3.1.50). Catalysed by serine palmitoyltransferase: SPTLC3 (110136353), SPTLC1 (110137544), SPTLC2 (110143102).
2) 3-Dehydrosphinganine => Sphinganine. Sphinganine + NADP+ <=> 3-Dehydrosphinganine + NADPH + H+ (R02978, EC 1.1.1.102). Catalysed by 3-dehydrosphinganine reductase: KDSR (110145351).
3) Sphinganine => Dihydroceramide. Acyl-CoA + Sphinganine <=> CoA + Dihydroceramide (R06517, EC 2.3.1.291, 2.3.1.297, 2.3.1.298, 2.3.1.299). Catalysed by sphingoid base N-stearoyltransferase: CERS1 (110131695); sphingoid base N-palmitoyltransferase: CERS5 (110146995), CERS6 (110150398); very-long-chain ceramide synthase: CERS4 (110140449), CERS2 (110149679); very-long-chain ceramide synthase / ultra-long-chain ceramide synthase: CERS3 (110139439).
4) Dihydroceramide => N-Acylsphingosine. Dihydroceramide + 2 Ferrocytochrome b5 + Oxygen + 2 H+ <=> N-Acylsphingosine + 2 Ferricytochrome b5 + 2 H2O (R06519, EC 1.14.19.17). Catalysed by sphingolipid 4-desaturase/C4-monooxygenase: DEGS1 (110128634), DEGS2 (110150469).
5) N-Acylsphingosine => Sphingosine. N-Acylsphingosine + H2O <=> Fatty acid + Sphingosine (R01494, EC 3.5.1.23). Catalysed by alkaline ceramidase: ACER2 (110144194), ACER1 (110152957); acid ceramidase: ASAH1 (110138831); neutral ceramidase: ASAH2 (110143866).

## Reaction sequence 2
1) N-Acylsphingosine => Glucosylceramide. UDP-glucose + N-Acylsphingosine <=> UDP + Glucosylceramide (R01497, EC 2.4.1.80). Catalysed by ceramide glucosyltransferase: UGCG (110138532).
2) Glucosylceramide => Lactosylceramide. Glucosylceramide + UDP-alpha-D-galactose <=> Lactosylceramide + UDP (R03354, EC 2.4.1.274). Catalysed by beta-1,4-galactosyltransferase 6: B4GALT6 (110142701); beta-1,4-galactosyltransferase 5: B4GALT5 (110145782).

## Reaction sequence 3
1) Sphingosine => Sphingosine 1-phosphate. Sphingosine + ATP <=> Sphingosine 1-phosphate + ADP (R01926, EC 2.7.1.91). Catalysed by sphingosine kinase: SPHK2 (110133810), SPHK1 (110152088).
2) Sphingosine 1-phosphate => Ethanolamine phosphate. Sphingosine 1-phosphate <=> Ethanolamine phosphate + Hexadecenal (R06516, EC 4.1.2.27). Catalysed by sphinganine-1-phosphate aldolase: SGPL1 (110127304).

## Reaction sequence 4
1) N-Acylsphingosine => Galactosylceramide. UDP-alpha-D-galactose + N-Acylsphingosine <=> UDP + Galactosylceramide (R01500, EC 2.4.1.47). Catalysed by ceramide galactosyltransferase: UGT8 (110134601).
2) Galactosylceramide => Sulfatide. 3'-Phosphoadenylyl sulfate + Galactosylceramide <=> Adenosine 3',5'-bisphosphate + Sulfatide (R04017, EC 2.8.2.11). Catalysed by galactosylceramide sulfotransferase: GAL3ST1 (110146314).
3) New starting compound: 1-Alkyl-2-acylglycerol => Galactosyl-1-alkyl-2-acylglycerol. 1-Alkyl-2-acylglycerol + UDP-alpha-D-galactose <=> Galactosyl-1-alkyl-2-acylglycerol + UDP (R10804, EC 2.4.1.47). Catalysed by ceramide galactosyltransferase: UGT8.
4) Galactosyl-1-alkyl-2-acylglycerol => Seminolipid. 3'-Phosphoadenylyl sulfate + Galactosyl-1-alkyl-2-acylglycerol <=> Adenosine 3',5'-bisphosphate + Seminolipid (R10805, EC 2.8.2.11). Catalysed by galactosylceramide sulfotransferase: GAL3ST1.

## Further reactions
  Dihydroceramide => Sphinganine. Dihydroceramide + H2O <=> Fatty acid + Sphinganine (R06518, EC 3.5.1.23). Catalysed by dihydroceramidase: ACER3 (110139595); acid ceramidase: ASAH1; neutral ceramidase: ASAH2.
  Sphinganine => Sphinganine 1-phosphate. ATP + Sphinganine <=> ADP + Sphinganine 1-phosphate (R02976, EC 2.7.1.91). Catalysed by sphingosine kinase: SPHK2, SPHK1.
  Sphinganine 1-phosphate => Ethanolamine phosphate. Sphinganine 1-phosphate <=> Ethanolamine phosphate + Hexadecanal (R02464, EC 4.1.2.27). Catalysed by sphinganine-1-phosphate aldolase: SGPL1.
  Sphinganine 1-phosphate => Sphinganine. Sphinganine 1-phosphate + H2O <=> Sphinganine + Orthophosphate (R06520, EC 3.1.3.4). Catalysed by phospholipid phosphatase: PLPP1 (110136995), PLPP2 (110142288), PLPP3 (110144216); sphingosine-1-phosphate phosphatase 1: SGPP1 (110151058); sphingosine-1-phosphate phosphotase 2: SGPP2 (110148653).
  Phytoceramide => Phytosphingosine. Phytoceramide + H2O <=> Fatty acid + Phytosphingosine (R06528, EC 3.5.1.23). Catalysed by acid ceramidase: ASAH1; neutral ceramidase: ASAH2.
  N-Acylsphingosine => Ceramide 1-phosphate. ATP + N-Acylsphingosine <=> ADP + Ceramide 1-phosphate (R01495, EC 2.7.1.138). Catalysed by ceramide kinase: CERK (110137350).
  Ceramide 1-phosphate => N-Acylsphingosine. Ceramide 1-phosphate + H2O <=> N-Acylsphingosine + Orthophosphate (R06522, EC 3.1.3.4). Catalysed by phospholipid phosphatase: PLPP1, PLPP2, PLPP3; sphingosine-1-phosphate phosphatase 1: SGPP1; sphingosine-1-phosphate phosphotase 2: SGPP2.
  Galactosylceramide => N-Acylsphingosine. Galactosylceramide + H2O <=> D-Galactose + N-Acylsphingosine (R03617, EC 3.2.1.46). Catalysed by galactosylceramidase: GALC (110149025).
  Sphingomyelin => N-Acylsphingosine. Sphingomyelin + H2O <=> N-Acylsphingosine + Choline phosphate (R02541, EC 3.1.4.12). Catalysed by sphingomyelin phosphodiesterase: SMPD1 (110138851); sphingomyelin phosphodiesterase 2: SMPD2 (110141909); sphingomyelin phosphodiesterase 3: SMPD3 (110132008); sphingomyelin phosphodiesterase 4: SMPD4 (110143741); ectonucleotide pyrophosphatase/phosphodiesterase family member 7: ENPP7 (110140726), 110140839.
  N-Acylsphingosine <=> Sphingomyelin. N-Acylsphingosine + Phosphatidylcholine <=> Sphingomyelin + 1,2-Diacyl-sn-glycerol (R08969, EC 2.7.8.27). Catalysed by sphingomyelin synthase / ceramide phosphoethanolamine synthase / phosphatidylethanolamine phospholipase C: SGMS1 (110131420), SGMS2 (110142664).
  N-Acylsphingosine => Ceramide phosphoethanolamine. Phosphatidylethanolamine + N-Acylsphingosine <=> Ceramide phosphoethanolamine + 1,2-Diacyl-sn-glycerol (R13541, EC 2.7.8.48). Catalysed by sphingomyelin synthase / ceramide phosphoethanolamine synthase / phosphatidylethanolamine phospholipase C: SGMS1, SGMS2; ceramide phosphoethanolamine synthase / phosphatidylethanolamine phospholipase C: SAMD8 (110134404).
  Digalactosylceramide => Galactosylceramide. Digalactosylceramide + H2O <=> Galactosylceramide + D-Galactose (R04019, EC 3.2.1.22). Catalysed by alpha-galactosidase: GLA (110124398).
  Sulfatide => Galactosylceramide. Sulfatide + H2O <=> Galactosylceramide + Sulfate (R04856, EC 3.1.6.8). Catalysed by arylsulfatase A: ARSA (110125047).
  Digalactosylceramide => Digalactosylceramide sulfate. 3'-Phosphoadenylyl sulfate + Digalactosylceramide <=> Adenosine 3',5'-bisphosphate + Digalactosylceramide sulfate (R05105, EC 2.8.2.11). Catalysed by galactosylceramide sulfotransferase: GAL3ST1.
  Sphingosine => N-Acylsphingosine. Acyl-CoA + Sphingosine <=> CoA + N-Acylsphingosine (R01496, EC 2.3.1.291, 2.3.1.297, 2.3.1.298, 2.3.1.299). Catalysed by sphingoid base N-stearoyltransferase: CERS1; sphingoid base N-palmitoyltransferase: CERS5, CERS6; very-long-chain ceramide synthase: CERS4, CERS2; very-long-chain ceramide synthase / ultra-long-chain ceramide synthase: CERS3.
  Sphingosine => Psychosine. UDP-alpha-D-galactose + Sphingosine <=> UDP + Psychosine (R01928, EC 2.4.1.47). Catalysed by ceramide galactosyltransferase: UGT8.
  Psychosine => Sphingosine. Psychosine + H2O <=> D-Galactose + Sphingosine (R13179, EC 3.2.1.46). Catalysed by galactosylceramidase: GALC.
  Glucosylceramide => N-Acylsphingosine. Glucosylceramide + H2O <=> D-Glucose + N-Acylsphingosine (R01498, EC 3.2.1.45). Catalysed by glucosylceramidase: GBA1 (110149777); non-lysosomal glucosylceramidase: GBA2 (110129210).
  Lactosylceramide => Glucosylceramide. Lactosylceramide + H2O <=> Glucosylceramide + D-Galactose (R03355, EC 3.2.1.23). Catalysed by beta-galactosidase: GLB1 (110134213).
  Lactosylceramide => Lactosylceramide sulfate. 3'-Phosphoadenylyl sulfate + Lactosylceramide <=> Adenosine 3',5'-bisphosphate + Lactosylceramide sulfate (R12960, EC 2.8.2.11). Catalysed by galactosylceramide sulfotransferase: GAL3ST1.
  Lactosylceramide sulfate => Lactosylceramide. Lactosylceramide sulfate + H2O <=> Lactosylceramide + Sulfate (R12961, EC 3.1.6.8). Catalysed by arylsulfatase A: ARSA.
  Lactosylceramide sulfate => Gangliotriaosylceramide-II3 sulfate. UDP-N-acetyl-D-galactosamine + Lactosylceramide sulfate <=> UDP + Gangliotriaosylceramide-II3 sulfate (R12962, EC 2.4.1.92). Catalysed by (N-Acetylneuraminyl)-galactosylglucosylceramide N-acetylgalactosaminyltransferase: B4GALNT1 (110127988).
  Gangliotriaosylceramide-II3 sulfate => Lactosylceramide sulfate. Gangliotriaosylceramide-II3 sulfate + H2O <=> Lactosylceramide sulfate + N-Acetyl-D-galactosamine (R12963, EC 3.2.1.52). Catalysed by hexosaminidase: HEXB (110126043), HEXA (110137713).
  Sphingosine 1-phosphate => Sphingosine. Sphingosine 1-phosphate + H2O <=> Sphingosine + Orthophosphate (R06521, EC 3.1.3.4). Catalysed by phospholipid phosphatase: PLPP1, PLPP2, PLPP3; sphingosine-1-phosphate phosphatase 1: SGPP1; sphingosine-1-phosphate phosphotase 2: SGPP2.
  GM4 => Galactosylceramide. Galactosylceramide + N-Acetylneuraminate <=> GM4 + H2O (R04018, EC 3.2.1.18). Catalysed by sialidase-1: NEU1 (110139424); sialidase-2/3/4: NEU2 (110137494), NEU4 (110150291), NEU3 (110150575).
  Globoside => alpha-D-Galactosyl-(1->4)-beta-D-galactosyl-(1->4)-beta-D-glucosyl-(1<->1)-ceramide. alpha-D-Galactosyl-(1->4)-beta-D-galactosyl-(1->4)-beta-D-glucosyl-(1<->1)-ceramide + N-Acetyl-D-galactosamine <=> Globoside + H2O (R04184, EC 3.2.1.52). Catalysed by hexosaminidase: HEXB, HEXA.
  alpha-D-Galactosyl-(1->4)-beta-D-galactosyl-(1->4)-beta-D-glucosyl-(1<->1)-ceramide => Lactosylceramide. alpha-D-Galactosyl-(1->4)-beta-D-galactosyl-(1->4)-beta-D-glucosyl-(1<->1)-ceramide + H2O <=> D-Galactose + Lactosylceramide (R03618, EC 3.2.1.22). Catalysed by alpha-galactosidase: GLA.
  D-Galactosyl-N-acetyl-D-galactosaminyl-(N-acetylneuraminyl)-D-galactosyl-D-glucosylceramide => N-Acetyl-D-galactosaminyl-(N-acetylneuraminyl)-D-galactosyl-D-glucosylceramide. D-Galactosyl-N-acetyl-D-galactosaminyl-(N-acetylneuraminyl)-D-galactosyl-D-glucosylceramide + H2O <=> N-Acetyl-D-galactosaminyl-(N-acetylneuraminyl)-D-galactosyl-D-glucosylceramide + D-Galactose (R04633, EC 3.2.1.23). Catalysed by beta-galactosidase: GLB1.
  N-Acetyl-D-galactosaminyl-(N-acetylneuraminyl)-D-galactosyl-D-glucosylceramide => GM3. N-Acetyl-D-galactosaminyl-(N-acetylneuraminyl)-D-galactosyl-D-glucosylceramide + H2O <=> GM3 + N-Acetyl-D-galactosamine (R04586, EC 3.2.1.52). Catalysed by hexosaminidase: HEXB, HEXA.
  GM3 => Lactosylceramide. Lactosylceramide + N-Acetylneuraminate <=> GM3 + H2O (R03491, EC 3.2.1.18). Catalysed by sialidase-1: NEU1; sialidase-2/3/4: NEU2, NEU4, NEU3.
  GA1 => GA2. GA1 + H2O <=> GA2 + D-Galactose (R05112, EC 3.2.1.23). Catalysed by beta-galactosidase: GLB1.
  GA2 => Lactosylceramide. GA2 + H2O <=> Lactosylceramide + N-Acetyl-D-galactosamine (R03492, EC 3.2.1.52). Catalysed by hexosaminidase: HEXB, HEXA.
  D-Glucosylsphingosine => Sphingosine. D-Glucosylsphingosine + H2O <=> D-Glucose + Sphingosine (R13178, EC 3.2.1.45). Catalysed by glucosylceramidase: GBA1; non-lysosomal glucosylceramidase: GBA2.

## Other genes on the map
  PSAPL1 (110129158): saposin [K12382]
  PSAP (110135878): saposin [K12382]
  GM2A (110140243): ganglioside GM2 activator [K12383]

This pathway is Sphingolipid metabolism - Odocoileus virginianus (white-tailed deer).
KEGG pathway ovr00600
Class: Metabolism > Lipid metabolism

## Modules complete in this genome
  Lactosylceramide biosynthesis (M00066)
  Sphingosine biosynthesis (M00099)
  Sphingosine degradation (M00100)
  Sulfoglycolipids biosynthesis, ceramide/1-alkyl-2-acylglycerol => sulfatide/seminolipid (M00067)
  Ceramide biosynthesis (M00094)
